A KEGG organism pathway
Organism: Serratia fonticola GS2 (Prokaryotes > Bacteria > Enterobacteria > Serratia)
Projected from a reference pathway through KEGG orthologs, so not all of it need apply to this organism.

[Reaction sequence 1]
1. Phosphoenolpyruvate + CO2 => Oxaloacetate. Orthophosphate + Oxaloacetate <=> H2O + Phosphoenolpyruvate + CO2 (R00345, EC 4.1.1.31). Catalysed by phosphoenolpyruvate carboxylase: AV650_03995.
2. Oxaloacetate => (S)-Malate. (S)-Malate + NAD+ <=> Oxaloacetate + NADH + H+ (R00342, EC 1.1.1.37). Catalysed by malate dehydrogenase: AV650_05855.

[Reaction sequence 2 (genes listed for only part of it)]
1. CO2 + D-Ribulose 1,5-bisphosphate => 3-Phospho-D-glycerate. Reaction R00024. No gene is listed for this step.
2. 3-Phospho-D-glycerate => 3-Phospho-D-glyceroyl phosphate. ATP + 3-Phospho-D-glycerate <=> ADP + 3-Phospho-D-glyceroyl phosphate (R01512, EC 2.7.2.3). Catalysed by phosphoglycerate kinase: AV650_25175.
3. 3-Phospho-D-glyceroyl phosphate => D-Glyceraldehyde 3-phosphate. D-Glyceraldehyde 3-phosphate + Orthophosphate + NAD+ <=> 3-Phospho-D-glyceroyl phosphate + NADH + H+ (R01061, EC 1.2.1.12). Catalysed by glyceraldehyde 3-phosphate dehydrogenase (phosphorylating): AV650_18205, AV650_20060.
4. D-Glyceraldehyde 3-phosphate <=> Glycerone phosphate (R01015, EC 5.3.1.1). Catalysed by triosephosphate isomerase (TIM): AV650_03875.
5. D-Glyceraldehyde 3-phosphate + Glycerone phosphate => D-Fructose 1,6-bisphosphate. D-Fructose 1,6-bisphosphate <=> Glycerone phosphate + D-Glyceraldehyde 3-phosphate (R01068, EC 4.1.2.13). Catalysed by fructose-bisphosphate aldolase, class II: kbaY (AV650_24190), AV650_25170; fructose-bisphosphate aldolase, class I: AV650_23230.
6. D-Fructose 1,6-bisphosphate => D-Fructose 6-phosphate. D-Fructose 1,6-bisphosphate + H2O <=> D-Fructose 6-phosphate + Orthophosphate (R00762, EC 3.1.3.11). Catalysed by fructose-1,6-bisphosphatase II: AV650_03905; fructose-1,6-bisphosphatase I: AV650_05830.
7. D-Fructose 6-phosphate + D-Glyceraldehyde 3-phosphate <=> D-Erythrose 4-phosphate + D-Xylulose 5-phosphate (R01067, EC 2.2.1.1). Catalysed by transketolase: AV650_17805, AV650_17810, AV650_21375, AV650_21380, AV650_25275.
8. D-Erythrose 4-phosphate + Glycerone phosphate => Sedoheptulose 1,7-bisphosphate. Sedoheptulose 1,7-bisphosphate <=> Glycerone phosphate + D-Erythrose 4-phosphate (R01829, EC 4.1.2.13). Catalysed by fructose-bisphosphate aldolase, class II: kbaY, AV650_25170; fructose-bisphosphate aldolase, class I: AV650_23230.
9. From the product of step 7: D-Erythrose 4-phosphate + D-Fructose 6-phosphate => Sedoheptulose 7-phosphate + D-Glyceraldehyde 3-phosphate. Sedoheptulose 7-phosphate + D-Glyceraldehyde 3-phosphate <=> D-Erythrose 4-phosphate + D-Fructose 6-phosphate (R08575, EC 2.2.1.2). Catalysed by transaldolase: AV650_07295, AV650_22845.
10. From the product of step 8: Sedoheptulose 1,7-bisphosphate => Sedoheptulose 7-phosphate. Reaction R01845. No gene is listed for this step.
11. Sedoheptulose 7-phosphate + D-Glyceraldehyde 3-phosphate <=> D-Ribose 5-phosphate + D-Xylulose 5-phosphate (R01641, EC 2.2.1.1). Catalysed by transketolase: AV650_17805, AV650_17810, AV650_21375, AV650_21380, AV650_25275.
12. D-Ribose 5-phosphate <=> D-Ribulose 5-phosphate (R01056, EC 5.3.1.6). Catalysed by ribose 5-phosphate isomerase A: AV650_25125; ribose 5-phosphate isomerase B: AV650_22840.
13. From the product of step 11: D-Xylulose 5-phosphate => D-Ribulose 5-phosphate. D-Ribulose 5-phosphate <=> D-Xylulose 5-phosphate (R01529, EC 5.1.3.1). Catalysed by ribulose-phosphate 3-epimerase: AV650_04765.
14. D-Ribulose 5-phosphate => D-Ribulose 1,5-bisphosphate. ATP + D-Ribulose 5-phosphate <=> ADP + D-Ribulose 1,5-bisphosphate (R01523, EC 2.7.1.19). Catalysed by phosphoribulokinase: AV650_04915.

[Further reactions]
Oxaloacetate => Phosphoenolpyruvate. ATP + Oxaloacetate <=> ADP + Phosphoenolpyruvate + CO2 (R00341, EC 4.1.1.49). Catalysed by phosphoenolpyruvate carboxykinase (ATP): AV650_04685.
(S)-Malate <=> Pyruvate + CO2. (S)-Malate + NADP+ <=> Pyruvate + CO2 + NADPH + H+ (R00216, EC 1.1.1.40). Catalysed by malate dehydrogenase (oxaloacetate-decarboxylating)(NADP+): AV650_22805.

[Compounds on the reference map, across all species]
H2O; CO2; Pyruvate; Oxaloacetate; L-Alanine; L-Aspartate; Phosphoenolpyruvate; D-Fructose 6-phosphate; Glycerone phosphate; D-Ribose 5-phosphate; D-Glyceraldehyde 3-phosphate; (S)-Malate; 3-Phospho-D-glycerate; D-Ribulose 5-phosphate; D-Xylulose 5-phosphate; 3-Phospho-D-glyceroyl phosphate; D-Erythrose 4-phosphate; D-Fructose 1,6-bisphosphate; Sedoheptulose 1,7-bisphosphate; D-Ribulose 1,5-bisphosphate; Sedoheptulose 7-phosphate

The pathway described above: Carbon fixation in photosynthetic organisms - Serratia fonticola GS2
KEGG pathway sfg00710
Class: Metabolism > Energy metabolism

[Modules complete in this genome]
CAM (Crassulacean acid metabolism), dark (M00168)

[Related pathways]
Glycolysis / Gluconeogenesis; Phenylalanine, tyrosine and tryptophan biosynthesis; Glyoxylate and dicarboxylate metabolism; Other carbon fixation pathways
